Organism: Bos taurus
Source: TargetScanHuman 8.0
Method: default predictions from seed matches in 3' UTRs; a lower score predicts stronger repression; sites lie in this species' sequence aligned to the human 3' UTR, and genes are matched by the human symbol

Cumulative weighted context++ score -0.4 or lower (246):
PTBP1, PIM1, GH2, BLOC1S6, KANK1, JADE1, PROX1, VEZF1, DNAJC25, ONECUT3, SLC29A1, UBN1, FBXO38, QSER1, LPP, PTBP3, MXD1, ASCC2, CTNS, SERP1, TSC22D4, MAN2A1, DHCR24, EDEM1, PHF19,
NFATC1, PARP16, GALNT4, NME4, PTTG1IP, PPM1F, RARG, USP2, CHIC1, RAB27A, MIB1, FRMD8, CNEP1R1, DDX6, DUSP15, PSKH1, SNTB2, OVOL2, CHSY1, B4GALT1, PABPC4L, FOXQ1, CCDC177, ZKSCAN8, EVI5,
RWDD4, CBL, FRMD4B, POC1B-GALNT4, VSTM4, SYNGR2, CTDSP1, DNAJC1, VAMP7, GATA6, TUB, KLHL24, HADHA, APEX2, RAB22A, BARX2, GGA2, CREBRF, FLOT1, C3orf58, RBMS1, CEBPA, PLP2, MAGT1, PNPLA2,
ACADVL, SIX4, AIF1L, C11orf84, SLC30A7, RYR1, MDK, LRRC57, ATP6V0E1, PECR, SHC1, SLC17A5, CASC3, TJP2, SH3PXD2A, CPT1A, TMEM109, VAT1, APLN, EYA4, RFX4, APH1B, UBXN1, TEAD1, KCNK10,
PIK3C2A, FSD1L, SLC7A14, KIAA0247, CHP1, CSHL1, CTSH, NID1, RNFT1, SPTLC1, RELA, THAP2, G3BP1, SERINC2, VIM, RYK, CSH2, TOR3A, SLC35F5, PTBP2, POLR3G, SLC10A7, DNAJB14, ITGB1, SNX18,
SPOPL, VAMP3, CRTC3, DDX3Y, SLC35G1, ALG2, STT3A, CTDSPL, IL11, MITF, LHX2, RNPEPL1, KIAA1958, LRCH4, C4orf46, ATP1A1, RRAS, RAB11FIP5, LOC511516, GALNT9, MAP3K2, PTPN9, SMARCAD1, VPS35, AP1M2,
MSRA, CRKL, PGF, RNF125, SLC16A1, HRCT1, DNASE2, TMEM128, PLEKHF2, SNAI2, RAD51L3-RFFL, TRIM45, SCAMP2, ECI2, PDCD6, SEPTIN10, CD164, ASPA, CHST14, WASF2, FLOT2, CTDSP2, PGRMC2, RAD17, CALU,
ELOVL5, SFT2D2, SUMF1, C17orf103, SRSF6, HS1BP3, SLITRK6, PRRX1, EML6, TMEM134, AL626787.1, ARFGEF3, LYSMD3, RFFL, PPP1R3D, GINM1, CMPK1, HOXB1, TCTA, DNAJC25-GNG10, GALNT10, NFIB, PTPN12, SLC38A12, GXYLT1,
TARBP1, CD151, PCDH8, SDF2L1, QKI, NIPA1, LRRC58, GPT2, GABRQ, CBX2, SEPT11, KCNK2, APBA3, AMMECR1, SMOX, C2orf88, ELK3, SURF4, SELENOI, B4GALNT3, VPS37C, ALKAL2, HECTD2, CIBAR2, NTHL1,
PKN2, CCDC89, CTNND1, EPHX4, TSPAN15, ITPR3, SOX8, RAB11FIP1, GNG10, MYZAP, TMEM256-PLSCR3, P2RX7, SBNO2, CNOT11, PEMT, FZD4, MAPK14, LRRC1, SERTAD2, PAQR9, RHOG

Score from -0.4 to -0.2 (625):
INSIG2 SH2B3 UBTD2 CALCOCO1 ZBTB16 LMO4 STARD7 SERTAD3 SP7 ANKRD27 GNA13 ZNF831 AKT2 CDC42EP3 LOC101901895 KIF16B GNMT SPRED1 FAM171B CYBRD1 LEMD3 TOMM34 STK35 UBE2G2 CDH4
STX10 PITPNA IFT56 MDGA2 TMEM260 GUCD1 AGO1 NSUN2 ATCAY RPH3AL ARHGEF40 PLOD3 MKX POC1B FNIP2 SRGAP1 KLHL27 NEMP1 SH3BP5L FAM199X E2F5 ZNF449 CAPN6 C3orf17 GIT2
ITPRIPL2 SLC35A4 RCOR1 ZNF687 CDH9 YEATS2 CREB3L2 E2F3 MYRF ELAPOR2 ANTXR2 SLC44A5 SERTAD4 DLX5 MAPRE1 LMAN1 CLOCK PCDH7 SIGMAR1 C9orf72 UNC119B TRPS1 RAPGEF1 ALDH4A1 INF2
MEF2A GTF2A1 SVIL IRF2BPL SLC9A9 EGR2 SCN4B NAPEPLD NEURL1B CLMP LEMD2 PUS7 DSC1 STK26 WIPF2 CHST1 ABHD3 ARL5B FXR1 NEBL EIF4EBP2 TBC1D20 MYADM FURIN SLC34A2
EYA2 UACA MAP2K4 MLEC PIRT BCAT1 SALL4 TLN1 LIPE BCL6 PCSK6 SACK1F WDR81 BCL11B GPAM MTMR10 ZBTB41 ACADSB SLITRK4 RPS6KA1 SUCO ZNF451 RNF128 KCNA1 KANK2
SP1 SLITRK3 KLF6 TRMT10A MYH10 CISD1 BCL2L11 SHC4 ARL10 ATF7IP TMED1 RHOQ GRIA2 OSBPL7 SGK1 TFEB NPAT REEP3 LIMD2 ST8SIA2 SGMS1 PRPF38B TAOK1 IFFO2 ECPAS
GRB2 CD82 LCLAT1 NKRF FAM171A1 SHROOM4 LIX1 AGBL4 SGPP1 RNF135 FCHO2 KRR1 POGLUT1 USO1 ROR2 BICC1 CTXN1 TMEM117 RRBP1 CMTR2 UBN2 HIPK1 G3BP2 GAS2 EGR1
MINAR1 HIVEP2 ZFP36L2 CCND2 MYH11 RBM47 KPNA3 ZNF25 GMCL1 RFX3 HIVEP1 FAM53B POGLUT3 DCUN1D1 DCAKD MYCBP WWC3 PIK3CA INSM1 UBXN2A PALLD ZDHHC2 DNMT3B MYO1E XPO4
ITSN2 SGCZ ELMO2 CDC14A TENM1 RASSF3 PLXNA3 MCF2 ANO5 CDH2 ETV3 UBR2 HOXA5 ADAMTS14 COQ10A RPS6KA4 GNAI2 FA2H SLC31A2 FGD5 TYK2 ATMIN NFIC HEXIM1 TTL
MTMR6 MIGA2 PML SH2D5 TADA2B PRPS1 PLCXD3 TMEM143 SUCLG2 UPF3B AIDA SOCS5 THBS2 ZMAT3 HMGXB4 EYA3 FAM219B BMP6 SLC18A2 NIBAN2 TBC1D9B DSG2 GJA5 ATP7A PHACTR2
ARRDC1 PHF6 ABHD4 PHIP AKT1S1 KCNN3 WDR44 LRIG1 ZNF503 KIRREL1 SMYD5 HBP1 GSN CERS2 XKR8 SHKBP1 CLCN6 YJU2B BICD2 SLC7A1 DEPTOR PRDM13 TMEM63C HDAC4 TSC22D1
GCDH TAMALIN TUBG1 ADNP2 ZNF2 HIPK3 SEMA5A ARHGAP17 PRKD1 AK2 RAP2B TMEM87B STK36 CPNE3 C10orf137 SPECC1L ZNF432 MOB1B CNN3 ZNF740 AP3M1 YME1L1 PSEN1 PLEKHH1 NOL4
ASPNAT FAR1 FXR2 RFX1 NR3C2 SLC48A1 TRAF3 PDE4B SLC9A2 REEP1 SSH3 ZKSCAN4 SNTA1 SLC35F3 VPS4B SLC9D1 USP48 ANKRD44 TRABD PRR18 IL6R KIF26A PAPSS2 STEAP3 MBOAT2
SH3GL3 NRP1 IMPACT MYO10 METAP2 CHODL PIM3 MYRIP LRFN1 RAB3D ITGA7 MACROD2 PRKAA2 GCH1 TPCN1 SLC30A2 IKZF2 NPLOC4 MGAT5 TMEM129 DFFA THUMPD1 EFNB1 CENPL GPD2
NR3C1 PEA15 GNAL DMRTA1 ELOC L2HGDH INO80C ENAH MOCS1 SLC30A4 MYLIP TIA1 GLI3 NEGR1 PCYOX1 PTPRZ1 GMFB SYT14 SORD USP45 NHLH1 ENDOD1 ZNF546 NR4A1 HADH
DDA1 XRN1 ETS1 KCNS2 AMOT PTPRJ ARHGEF17 SMCO4 SC5D TRIP10 CAPNS1 CACUL1 UGCG SLC39A9 CSPP1 NRP2 CRYBG3 RBCK1 RALGPS2 MYO5B GLTP ZNF219 FAM76A CYP2U1 AC012215.1
OSBPL3 PEX19 FMR1 ABHD5 CHIC2 YY1 NYNRIN BCL7A P4HA1 GABPB2 SLC2A13 ARHGAP32 ZNHIT6 RRM2B NFIA LPCAT3 ARHGEF37 KLLN FAM133A HIVEP3 SLC27A1 CEP43 ANXA7 SGPL1 PHEX
FSBP MTM1 AKAP6 ORC2 PIP4K2C CRAT RHBDD1 NXN NUMA1 ZFP36L1 TP53INP2 NUP210 RAB38 SNX30 LMF2 ARHGAP39 KIAA2013 ZNF608 JAG1 VPS37B SRPK3 TNRC6B PRKG1 ADAM19 SNCAIP
PCDH1 SEPTIN9 KLF4 FANCD2 GFPT2 SREK1 PAPOLG USP14 EDNRB ACAN NAP1L1 VSNL1 KIF2A CAV1 ABCC4 RANBP10 RAD54B EIF3B PAM TFRC TMEM184B ROCK1 VCAN FSTL1 TMEM150A
PLEC TNFSF11 AK3 PLEKHG3 PGM1 TSEN54 CC2D1B GLIS2 TET1 C11orf87 CLIC6 BTG2 ATXN1L MID1IP1 NRAS LNX2 ZNF189 TSKU EAF1 MACO1 DAPK1 KIF3A MAP3K1 NRG1 GPR153
TCF3 LMO3 ENPP4 LHX9 STRN RREB1 DCAF16 TMEM26 SMARCC1 RPIA FAM117A MORC4 TTC7A LIMD1 LMAN2L AHRR ATP6V0A2 GAS1 C3orf38 DLX2 SLC25A39 RNF11 TSHZ1 LIF RNF141
ZBED4 SORCS1 CBLN4 BMF PARP9 SOS2 COLGALT1 MAML1 KCNQ5 ZRANB2 RDH10 IQGAP2 AMOTL1 TPD52L2 GLRB TFAP4 RASSF5 CHRD ZC3H10 UBE2G1 KIAA1161 RYR3 TRIM39 C9orf41 PLD5
FAM76B PTDSS1 HEATR1 UBE2B SLITRK2 PAQR8 DACT1 AXIN1 FAM234A CCDC86 PLCB1 MARVELD1 FAM81A SEMA6D ST8SIA4 DRAM1 THOP1 PTPN11 EMP2 NFIX KCNJ6 C1orf233 KCTD7 TMEM38A CPD
IPO8 REEP2 RCAN1 TRAM2 NAP1L5 CPEB1 TEX261 PLAG1 FAM78A HIC1 SHPK NDFIP1 NXT2 TRIB3 PLXNB2 PALM ZNF275 FBXO10 UNC5D FAM133B NCOA4 ZCCHC24 OPRK1 ARFIP1 ZBTB11
F11R STOM PTPRQ SDC4 KDELR2 MED26 ACSS1 RAVER1 CNKSR3 CHD1 KIF13B BAG5 PLIN3 SLC12A2 SLC12A9 C1GALT1 ITPKB PIP4K2A FCHSD2 ARID5B SIK2 ZBTB35 PRLR SAMD12 STK38

Score weaker than -0.2, or not scored (837):
FRRS1L, INO80D, DIP2B, NSUN3, AKAP13, EMC10, PLD1, KAT7, ECE1, GREB1, CNOT1, ARIH1, CDR2L, EHD3, CEP350, KLF16, SEC61A2, BAZ2B, MAPK10, KCNJ2, KATNIP, GCNT4, N4BP1, ARHGDIA, IPCEF1,
LARP4B, TJP1, EPS8, PPFIBP2, ADCYAP1, SLC1A4, SPRTN, CTC1, ROCK2, MTDH, FAM174B, RAP1A, HIPK2, RNF217, PIKFYVE, GAREM2, CMTM4, ETNK1, CADPS, MAP3K3, RASGEF1A, NKAP, MECP2, PCDHAC2, PANK3,
BRWD1, SNX6, NKAIN2, UBR7, LZIC, SLC16A10, RALGPS1, TXLNA, PTPRD, RGS9, AP1G1, RP11-766F14.2, EPC1, SLC19A2, GAREM1, PCDHA5, SUB1, CHMP2B, ELF3, FZD8, TOX, TATDN2, CCDC6, SYNCRIP, ANKIB1,
TBC1D13, NUDT4, NEUROG3, ENOX1, RAB9B, ZBTB7B, STYX, NFATC2, RRAGD, SKI, CRACD, MATN2, EBF2, CELSR1, NAV1, IRGQ, PPP1R3B, KIAA0947, MAP7D3, VANGL2, ONECUT2, EFHD2, PDPK1, STRN3, CCDC71L,
PEG3, SSH1, TENT4B, TCF4, BMS1, GGPS1, LIMS1, SPOCK2, SLF2, GDAP1L1, RB1CC1, MDC1, SLC6A2, PPDPF, GLCE, SLC7A8, CADM1, MPC1, COPZ1, SDAD1, PPTC7, PCDHA9, ALG9, CNTNAP5, GABRB3,
NEUROD1, KLHL42, OTUD4, PGAP1, HTR2C, CAMTA2, PALM2AKAP2, AGPAT5, SAR1B, ILDR2, TACC2, NRG2, PDZD2, TNKS, FIGN, IPMK, ARHGEF1, HEBP2, PGPEP1, EPHB4, SIRT1, ARFGEF2, RBM12, DICER1, HS2ST1,
FKBP1B, CLMN, SUPT7L, PCDHA4, RNF144A, FSTL3, SETBP1, EEA1, NR5A2, PI4K2B, AR, MATCAP2, SPRY1, AK4, MAPKAPK2, NUDCD2, MGA, MLXIP, BPNT2, TMEM50B, KLF13, FAM127A, SPRY3, PSMD5, SP9,
TFDP2, CEP85L, KCTD12, DMD, GRK5, UCK2, STX7, MLLT3, GALNT13, PCDHA6, TMEM259, PLAGL2, DNM2, PCGF5, OSBPL11, ETV1, DCUN1D5, PDE10A, GSK3B, VAMP4, ZNF704, CDK13, LCP1, KPNA4, LRP6,
SRGAP3, PHLDB1, TMED8, DCUN1D3, MGAT4A, RTCB, AAK1, ZCCHC14, PDE8A, LPCAT2, FAM135B, FMNL2, MARCHF7, ATL3, TLE4, ITGA3, EDC4, TMCC3, KLHDC10, C7orf55-LUC7L2, SLC4A8, GJA9, EPHA10, USF3, FARSA,
FAM177A1, ZBTB7C, EMD, NCAM2, ZDHHC20, ADAMTS9, PEAK1, LIN28B, GAPVD1, NACC2, VAT1L, PDE2A, RAB11FIP4, NDST1, KIAA1239, ZNF518B, POGK, RSRC2, MYO1C, PRPF40A, SOX12, NHSL2, LONRF1, RILPL1, LOC509283,
EPN2, TMEM248, PADI2, CAPN1, RYBP, SLC6A5, RUFY2, SLC25A1, MON2, ACSL1, ZBTB34, EN2, ZNRF3, AGPS, PMEPA1, ZNF292, MTCL3, CSDE1, ZBTB6, RAB14, EPHA7, PPP1R13L, CLIP3, DDX3X, WIPF3,
MCU, XYLT1, ITPRIP, ACVR2B, HIP1, SBK1, SMPD3, GABRB1, ATAD2B, SEMA6A, USP1, VMP1, MYO9A, VSIG10, TFCP2L1, MAP7, VKORC1L1, FGF14, CNOT2, PDE12, PAFAH1B1, TAL1, EML5, PLEKHM3, NR2C2,
AGO3, PCDHA10, TBC1D16, ADGRL1, SCD, EBF1, SHISA9, FHIP1A, SPTY2D1, LITAF, KCNA6, QDPR, RAP2A, SPAG9, CDCA7, FAM204A, STEAP2, TMEM168, MTF1, PNN, SEC22C, THSD7B, CDYL2, MPZL1, PDE7A,
HEATR6, GGA1, KPNB1, SPATA13, ICMT, NMT1, OXSR1, ZNF618, ERF, TRAPPC10, GRIN2A, AKAP5, NR4A3, SLITRK5, MSL2, EXTL3, CYB5A, FAM222B, ZNF784, ABCA1, RLIM, TMEM267, RALA, DEF6, BAHD1,
MYB, YIPF6, JAG2, GRIN3A, SLC35A3, XPO5, USP30, NDFIP2, OTUD1, VDR, RNF216, SLC16A13, DAAM2, PRRC1, DDHD1, MARCHF8, SP3, PIAS1, ISG20L2, MYNN, DCAF7, OLFM3, PAN3, PXMP4, ANKRD13A,
GABRA6, UBE4A, CGN, CASKIN1, TPCN2, ZNF706, MARK1, SNX16, STAC, RHBDL3, KCNJ12, NUP58, VCF1, TOB2, BMPR1B, THUMPD3, TTPA, SNX2, OSBPL8, FRS2, LRRC75A, ETF1, PSMB5, TMEM41A, CBFB,
EFNA5, CACFD1, ELL2, ITGAE, KLHL28, TLL1, NCMAP, SLC25A37, SLCO5A1, PCDHA7, RALGDS, HLF, KDM5A, SNAP29, RETREG1, UHMK1, CD276, ZHX3, GNAQ, ASB1, ZDHHC8, ZNF772, SLC41A2, MAP3K11, DTNA,
SRSF7, CNIH4, CXADR, SGMS2, TDG, KIF21B, AKT3, RAD54L2, FBRSL1, ANKFY1, PALS2, ST8SIA1, AMMECR1L, DUSP3, SUGT1, IRF1, WNK1, ENTPD5, DGAT2, SPRY2, NAV2, DENND2B, DYNC1LI2, NCKIPSD, PRDX6,
SAMD4B, TOR1AIP2, VLDLR, WDFY3, OGFRL1, PPP2R5E, GSS, PPARGC1B, ESYT2, TET3, PAX3, RCC2, SH3KBP1, CNTN4, PHF12, KPNA1, TIGD5, KATNBL1, THRB, TXNRD1, GNAI1, PAK2, NPTX1, PURA, PDXK,
RASSF8, RAPGEF2, FLI1, C21orf91, GDPD5, GPR85, SMCR8, ZNF148, YOD1, AHCYL1, VANGL1, USP49, MAU2, KCNB1, ANKLE2, COBLL1, EFHC1, ZNF609, CLVS2, TMOD2, BCL9L, PRDM2, BEND3, ANAPC7, RAB10,
WIPF1, MCUR1, NECAP2, FZD5, ADIPOR2, CERT1, SLC50A1, DYRK1A, C2orf68, NAV3, GNS, PCDH17, BZRAP1, LPIN1, RBMS3, FARP1, FLRT3, ELK4, GID8, ANXA11, DAB2, CCDC88A, LHX4, NEK9, RERE,
STIMATE, PCDHA8, SLC33A1, SART3, NODAL, EXTL2, PCDHA3, KCNMB4, FLNB, SYT9, CACNB2, MAPK4, CDC73, SCN2B, BRWD3, FBXO31, RALBP1, PARP8, CNTN1, DNMT3A, PCDH19, ZNF710, NAA15, XKR6, PPP6R2,
RP11-10A14.4, STAG2, DHDDS, OAF, APBB2, TMEM245, ZNF507, LOC100847114, RPS6KB1, SMAD2, PCDHA2, PGM2L1, DHX36, LRRC7, C20orf194, SHC3, PEG10, AKR7A2, STON2, GK5, XKR4, NCOA2, MTMR2, DMXL1, AMPD3,
RPS6KL1, TANC2, SLC4A7, BRD4, PLA2G12A, LANCL3, RAPH1, LIMCH1, ACHE, SGIP1, OSBPL6, LDLRAD4, GRSF1, FAM73A, DPY19L3, FBXO42, PCCB, SIK1, EIF2S1, GPC4, CUL5, USP47, LAMC1, KCTD5, FUBP1,
NPTN, ASF1A, ATP2B4, SCML4, GPM6B, SMURF2, CTD-2228K2.5, DPYSL5, UST, NIPBL, JAKMIP3, SHANK2, PAWR, GRID1, NACC1, RYR2, ZBTB7A, RHOA, OGFOD3, YTHDF3, USP38, NRCAM, SORL1, IPO11, ST3GAL1,
EFNB3, CLIP1, SNTG1, MYH9, ANKRD13C, CCDC50, PDE4A, CPPED1, EBF3, AGRN, TMOD1, E2F2, XKR7, GZF1, AFF4, TMEM178B, TWSG1, DUSP6, DDI2, DLL4, RIMBP2, BID, IL17RD, SLC9A6, MBNL3,
NFASC, MIDEAS, ARRB1, NUFIP2, SAP30L, TBC1D1, ARHGEF4, TRMT6, TECPR2, TLE5, COTL1, RELCH, ENY2, TMEM170B, PCDHA12, ATP11A, DYRK2, FBXO28, FKBP15, SDK1, DIAPH2, ZFR2, PLEKHA6, KCNK3, PIEZO2,
GPATCH8, ABR, STK4, RAB2A, JPH1, JAZF1, POU2F1, SESN3, BMP3, TGFBR1, STK39, RNF19A, HOOK3, LRRC3, ZDHHC17, CSTF3, MXD4, TXNDC5, SLC22A5, LRRFIP2, FBXO30, CAPN2, SNX9, E2F6, ADCY9,
LMBR1, TSN, LZTS1, UBE2O, PCDHA13, SEMA6C, COL12A1, SLC16A14, SAMD4A, MID1, BMPR1A, DCLRE1C, MAPK1, PIK3IP1, SOCS3, LUC7L2, EPHA3, OSBPL10, KRT85, DESI2, CBLL1, B3GALTL, FSTL4, FAF2, ARK2C,
GALNT1, GPR173, GNAI3, DCAF5, PTPN1, SNF8, DGKI, RBMS2, RNF144B, WDR48, TTC9, IRF2BP2, ITGA6, SREK1IP1, PAPPA, AFF1, PRR14L, URGCP, ACER3, FBXL4, THSD4, C1orf21, TSHZ2, SLC5A3, ABTB2,
NTNG2, RNF114, PDE4D, MAT2A, BTBD10, ZBTB20, MYO5A, IDE, DCAF12L1, TNS3, KIAA0408, MRE11, EMX1, FRMD4A, DGKH, SOS1, DIAPH1, WNK3, LARP1, IGF2BP1, ANKS1B, ALCAM, SESTD1, MECOM, BACH2,
ONECUT1, ZNF652, SPPL2A, JAGN1, CACNA2D1, CACNB4, CREB1, KCNQ3, GOLM2, ERMP1, KIF26B, GJC1, SASH1, ARGLU1, ZDHHC14, FNBP1L, CNTN3, GNL1, ERN1, ALS2, RAB11A, CDK4, CPNE5, RAVER2, NUDT3,
PABIR1, EFCAB14, MAP1B, NFAT5, PCDHAC1, HDAC5, ADAM22, INTS12, OSBP, MACF1, ZNF287, CELSR3, PTPN4, BTBD7, ASXL2, SP2, PDE5A, PHKA1, MED12L, PCDHA11, CLDND1, RXRA, CEBPG, METTL8, ZDHHC3,
ZBTB17, LOC100300059, MTMR12, RAB4A, MEMO1, SNIP1, KIAA1671, TACC1, MLLT1, ARL5A, PTAR1, PDIK1L

microRNA family: miR-124 (seed AAGGCAC)
Members: bta-miR-124a UAAGGCACGCGGUGAAUGCCAAG; bta-miR-124b UAAGGCACGCGGUGAAUGCCAAG
